Organism: Tenebrionibacter intestinalis. Proteins placed by automatic annotation (unreviewed entries).

Sub-pathway: ppGpp from GDP
Step 1 of 1: guanosine-3',5'-bis(diphosphate) 3'-diphosphatase (EC 3.1.7.2). Genes: spoT (JJB97_03115, A0A8K0V2T1)
  guanosine 3',5'-bis(diphosphate) + H2O = GDP + diphosphate + H(+) [RHEA:14253]

Sub-pathway: ppGpp from GTP
Step 2 of 2: guanosine-5'-triphosphate,3'-diphosphate diphosphatase (EC 3.6.1.40). Genes: gppA (JJB97_06650, A0A8K0V160)
  guanosine 3'-diphosphate 5'-triphosphate + H2O = guanosine 3',5'-bis(diphosphate) + phosphate + H(+) [RHEA:13073]

Pathway: ppGpp biosynthesis (purine metabolism) in Tenebrionibacter intestinalis.
